RNA biosynthesis > RNA polymerase II-dependent transcription > MEDIATOR transcription co-activator complex > middle module > MED31 component
Galdieria sulphuraria, MapMan bin assignment (Mercator4 X4, Ensembl Plants 39)

Identifier: 15.3.6.2.6
Parent bin: RNA biosynthesis > RNA polymerase II-dependent transcription > MEDIATOR transcription co-activator complex > middle module

Genes assigned to this bin (1):
- Gasu_25550 (SOH1-like protein (ISS))
